Organism: Phyllostachys edulis
Source: MapMan bin assignment (PLAZA 5.0)

Genes assigned to this bin (1):
- PH02Gene28815

MapMan bin: RNA processing > RNA modification > mRNA methylation > adenosine N6-methylation > adenosine N6-methyltransferase complex > regulatory component VIR
Identifier: 16.5.8.1.1.4
Parent bin: RNA processing > RNA modification > mRNA methylation > adenosine N6-methylation > adenosine N6-methyltransferase complex
